Pentose phosphate pathway in Enterococcus pallens ATCC BAA-351

Class: Carbohydrate degradation. Proteins placed by automatic annotation (unreviewed entries).

Sub-pathway: D-ribose 5-phosphate from D-ribulose 5-phosphate (non-oxidative stage)
Step 1 of 1: ribose-5-phosphate isomerase (EC 5.3.1.6). Genes: rpiA (UAU_01405, R2QJV0)
  aldehydo-D-ribose 5-phosphate = D-ribulose 5-phosphate [RHEA:14657]

Sub-pathway: D-glyceraldehyde 3-phosphate and beta-D-fructose 6-phosphate from D-ribose 5-phosphate and D-xylulose 5-phosphate (non-oxidative stage)
Step 2 of 3: transaldolase (EC 2.2.1.2). Genes: tal (UAU_04259, R2S6I2), tal (UAU_04496, R2S743)
  D-sedoheptulose 7-phosphate + D-glyceraldehyde 3-phosphate = D-erythrose 4-phosphate + beta-D-fructose 6-phosphate [RHEA:17053]

Sub-pathway: D-ribulose 5-phosphate from D-glucose 6-phosphate (oxidative stage)
Step 1 of 3: glucose-6-phosphate dehydrogenase (NADP(+)) (EC 1.1.1.49); glucose-6-phosphate dehydrogenase [NAD(P)(+)] (EC 1.1.1.363). Genes: zwf (UAU_04674, R2SHZ6)
  D-glucose 6-phosphate + NADP(+) = 6-phospho-D-glucono-1,5-lactone + NADPH + H(+) [RHEA:15841]
Step 3 of 3: phosphogluconate dehydrogenase (NADP(+)-dependent, decarboxylating) (EC 1.1.1.44). Genes: UAU_01088 (R2SUG1)
  6-phospho-D-gluconate + NADP(+) = D-ribulose 5-phosphate + CO2 + NADPH [RHEA:10116]
